Lipoprotein biosynthesis (signal peptide cleavage) in Dokdonella immobilis

Class: Protein modification. Proteins placed by automatic annotation (unreviewed entries).

Other members. Genes: lspA (SAMN05216289_107118, A0A1I4X4P3)
